Protein glycosylation in Nocardia cerradoensis

Class: Protein modification. Proteins placed by automatic annotation (unreviewed entries).

Other members. Genes: pmt (B7C42_05633, A0A231H0R0)
